Pathway: Pentose phosphate pathway - Streptomyces sp. NL15-2K
KEGG pathway kbu00030
Organism: Streptomyces sp. NL15-2K (Prokaryotes > Bacteria > Actinomycetota > Streptomyces)
Derived from the reference map by orthology, which does not show that the pathway is active here.
Class: Metabolism > Carbohydrate metabolism

Pentose phosphate pathway (Pentose phosphate cycle) (module M00004, complete in this genome)
(1) beta-D-Glucose 6-phosphate => D-Glucono-1,5-lactone 6-phosphate. beta-D-Glucose 6-phosphate + NADP+ <=> D-Glucono-1,5-lactone 6-phosphate + NADPH + H+ (R02736, EC 1.1.1.363, 1.1.1.49). Catalysed by glucose-6-phosphate 1-dehydrogenase: zwf (Q4V64_12105), zwf (Q4V64_46340). Alternatively: beta-D-Glucose 6-phosphate + NAD+ <=> D-Glucono-1,5-lactone 6-phosphate + NADH + H+ (R10907, EC 1.1.1.363). Catalysed by glucose-6-phosphate 1-dehydrogenase: zwf.
(2) D-Glucono-1,5-lactone 6-phosphate => 6-Phospho-D-gluconate. D-Glucono-1,5-lactone 6-phosphate + H2O <=> 6-Phospho-D-gluconate (R02035, EC 3.1.1.31). Catalysed by 6-phosphogluconolactonase: pgl (Q4V64_12115); 6-phosphogluconolactonase: Q4V64_04195, Q4V64_03625.
(3) 6-Phospho-D-gluconate => D-Ribulose 5-phosphate. 6-Phospho-D-gluconate + NADP+ <=> D-Ribulose 5-phosphate + CO2 + NADPH + H+ (R01528, EC 1.1.1.44). Catalysed by 6-phosphogluconate dehydrogenase: gndA (Q4V64_05535), gnd (Q4V64_25875), gnd (Q4V64_46325), gnd (Q4V64_52825). Alternatively: 6-Phospho-D-gluconate + NAD+ <=> D-Ribulose 5-phosphate + CO2 + NADH + H+ (R10221, EC 1.1.1.343). Catalysed by 6-phosphogluconate dehydrogenase: gndA, gnd.
(4) D-Ribulose 5-phosphate <=> D-Xylulose 5-phosphate (R01529, EC 5.1.3.1). Catalysed by ribulose-phosphate 3-epimerase: rpe (Q4V64_09015).
(5) From the product of step 3: D-Ribulose 5-phosphate <=> D-Ribose 5-phosphate. D-Ribose 5-phosphate <=> D-Ribulose 5-phosphate (R01056, EC 5.3.1.6). Catalysed by ribose 5-phosphate isomerase B: Q4V64_17030, Q4V64_49695.
(6) D-Ribose 5-phosphate + D-Xylulose 5-phosphate <=> Sedoheptulose 7-phosphate + D-Glyceraldehyde 3-phosphate. Sedoheptulose 7-phosphate + D-Glyceraldehyde 3-phosphate <=> D-Ribose 5-phosphate + D-Xylulose 5-phosphate (R01641, EC 2.2.1.1). Catalysed by transketolase: tkt (Q4V64_12095), Q4V64_45510, tkt (Q4V64_46350), tkt (Q4V64_52875).
(7) Sedoheptulose 7-phosphate + D-Glyceraldehyde 3-phosphate <=> D-Erythrose 4-phosphate + D-Fructose 6-phosphate (R08575, EC 2.2.1.2). Catalysed by transaldolase: tal (Q4V64_12100), tal (Q4V64_41815), tal (Q4V64_46345), tal (Q4V64_52880).
(8) D-Erythrose 4-phosphate + D-Xylulose 5-phosphate <=> D-Fructose 6-phosphate + D-Glyceraldehyde 3-phosphate. D-Fructose 6-phosphate + D-Glyceraldehyde 3-phosphate <=> D-Erythrose 4-phosphate + D-Xylulose 5-phosphate (R01067, EC 2.2.1.1). Catalysed by transketolase: tkt, Q4V64_45510.
(9) D-Fructose 6-phosphate <=> alpha-D-Glucose 6-phosphate. alpha-D-Glucose 6-phosphate <=> D-Fructose 6-phosphate (R13199, EC 5.3.1.9). Catalysed by glucose-6-phosphate isomerase: pgi (Q4V64_12130), pgi (Q4V64_46330).
(10) alpha-D-Glucose 6-phosphate <=> beta-D-Glucose 6-phosphate (R02739, EC 5.3.1.9). Catalysed by glucose-6-phosphate isomerase: pgi.

Formaldehyde assimilation, ribulose monophosphate pathway (module M00345, partly present)
(1) D-Ribulose 5-phosphate + Formaldehyde <=> D-arabino-Hex-3-ulose 6-phosphate. Reaction R05338. No gene is listed for this step.
(2) D-arabino-Hex-3-ulose 6-phosphate <=> D-Fructose 6-phosphate. Reaction R05339. No gene is listed for this step.
(3) D-Fructose 6-phosphate => D-Fructose 1,6-bisphosphate. ATP + D-Fructose 6-phosphate <=> ADP + D-Fructose 1,6-bisphosphate (R00756, EC 2.7.1.11). Catalysed by ATP-dependent phosphofructokinase / diphosphate-dependent phosphofructokinase: Q4V64_06720, Q4V64_13235, Q4V64_36410, Q4V64_43430.
(4) D-Fructose 1,6-bisphosphate <=> D-Glyceraldehyde 3-phosphate. D-Fructose 1,6-bisphosphate <=> Glycerone phosphate + D-Glyceraldehyde 3-phosphate (R01068, EC 4.1.2.13). Catalysed by fructose-bisphosphate aldolase, class II: fbaA (Q4V64_28435), Q4V64_49005, Q4V64_49675; fructose-bisphosphate aldolase, class I: Q4V64_43415.

Further reactions
2-Dehydro-3-deoxy-6-phospho-D-gluconate <=> D-Glyceraldehyde 3-phosphate + Pyruvate (R05605, EC 4.1.2.14). Catalysed by 2-dehydro-3-deoxyphosphogluconate aldolase / (4S)-4-hydroxy-2-oxoglutarate aldolase: Q4V64_04185, eda (Q4V64_14560).
D-Ribose 5-phosphate <=> 5-Phospho-alpha-D-ribose 1-diphosphate. ATP + D-Ribose 5-phosphate <=> AMP + 5-Phospho-alpha-D-ribose 1-diphosphate (R01049, EC 2.7.6.1). Catalysed by ribose-phosphate pyrophosphokinase: Q4V64_20985, Q4V64_03485.
2-Dehydro-3-deoxy-D-gluconate => 2-Dehydro-3-deoxy-6-phospho-D-gluconate. ATP + 2-Dehydro-3-deoxy-D-gluconate <=> ADP + 2-Dehydro-3-deoxy-6-phospho-D-gluconate (R01541, EC 2.7.1.45). Catalysed by 2-dehydro-3-deoxygluconokinase: Q4V64_04190, Q4V64_27030, Q4V64_33275, Q4V64_48270.
D-Xylulose 5-phosphate => D-Glyceraldehyde 3-phosphate. D-Xylulose 5-phosphate + Orthophosphate <=> Acetyl phosphate + D-Glyceraldehyde 3-phosphate + H2O (R01621, EC 4.1.2.9). Catalysed by xylulose-5-phosphate/fructose-6-phosphate phosphoketolase: Q4V64_05050.
D-Fructose 6-phosphate <=> D-Fructose 1,6-bisphosphate. Diphosphate + D-Fructose 6-phosphate <=> Orthophosphate + D-Fructose 1,6-bisphosphate (R00764, EC 2.7.1.90). Catalysed by ATP-dependent phosphofructokinase / diphosphate-dependent phosphofructokinase: Q4V64_06720, Q4V64_13235, Q4V64_36410, Q4V64_43430.
D-Fructose 1,6-bisphosphate => D-Fructose 6-phosphate. D-Fructose 1,6-bisphosphate + H2O <=> D-Fructose 6-phosphate + Orthophosphate (R00762, EC 3.1.3.11). Catalysed by fructose-1,6-bisphosphatase II: glpX (Q4V64_33690).
alpha-D-Glucose 6-phosphate <=> beta-D-Fructose 6-phosphate (R02740, EC 5.3.1.9). Catalysed by glucose-6-phosphate isomerase: pgi.
D-Gluconic acid => 6-Phospho-D-gluconate. ATP + D-Gluconic acid <=> ADP + 6-Phospho-D-gluconate (R01737, EC 2.7.1.12). Catalysed by gluconokinase: Q4V64_10290; gluconokinase: Q4V64_52810.
D-Gluconic acid <=> 2-Keto-D-gluconic acid. D-Gluconic acid + NADP+ <=> 2-Keto-D-gluconic acid + NADPH + H+ (R01739, EC 1.1.1.215). Catalysed by glyoxylate/hydroxypyruvate/2-ketogluconate reductase: Q4V64_52785.
D-Glucono-1,5-lactone => D-Gluconic acid. D-Glucono-1,5-lactone + H2O <=> D-Gluconic acid (R01519, EC 3.1.1.17). Catalysed by gluconolactonase: Q4V64_39650.
D-Ribose <=> D-Ribose 5-phosphate. ATP + D-Ribose <=> ADP + D-Ribose 5-phosphate (R01051, EC 2.7.1.15). Catalysed by ribokinase: Q4V64_12790, Q4V64_18125.
2-Deoxy-D-ribose 5-phosphate <=> D-Glyceraldehyde 3-phosphate. 2-Deoxy-D-ribose 5-phosphate <=> D-Glyceraldehyde 3-phosphate + Acetaldehyde (R01066, EC 4.1.2.4). Catalysed by deoxyribose-phosphate aldolase: deoC (Q4V64_32885).
Deoxyribose <=> 2-Deoxy-D-ribose 5-phosphate. 2-Deoxy-D-ribose 5-phosphate + ADP <=> Deoxyribose + ATP (R02750, EC 2.7.1.15). Catalysed by ribokinase: Q4V64_12790, Q4V64_18125.

Modules complete in this genome
Pentose phosphate pathway (Pentose phosphate cycle) (M00004)
PRPP biosynthesis, ribose-5P => PRPP (M00005)
Pentose phosphate pathway, oxidative phase, glucose-6P => ribulose-5P (M00006)
Pentose phosphate pathway, non-oxidative phase, fructose-6P => ribose-5P (M00007)
